MapMan bin: Solute transport > channels > MCU calcium uniporter complex
Species: Ananas comosus
Database: MapMan bin assignment (PLAZA 5.0)
Identifier: 24.3.15
Parent bin: Solute transport > channels
Child terms with annotated genes: Solute transport > channels > MCU calcium uniporter complex > channel component MCU (6); Solute transport > channels > MCU calcium uniporter complex > regulator component MICU (1)

Solute transport > channels > MCU calcium uniporter complex > channel component MCU (6):
Aco026372 LOC109721100 Aco024247 LOC109714588 Aco007151 Aco012591

Solute transport > channels > MCU calcium uniporter complex > regulator component MICU (1):
- Aco011536
